A KEGG organism pathway
Organism: Moritella sp. 36 (Prokaryotes > Bacteria > other Gammaproteobacteria > Moritella)
The steps and any description are KEGG's general ones. This genome's genes are matched to them by orthology.
Only part of this genome's gene assignments is listed here.

Reaction sequence 1 (genes listed for only part of it):
1) D-Glucose 1-phosphate => UDP-glucose. UTP + D-Glucose 1-phosphate <=> Diphosphate + UDP-glucose (R00289, EC 2.7.7.9). Catalysed by UTP--glucose-1-phosphate uridylyltransferase: galU (HWV03_03205), galU (HWV03_03245), galU (HWV03_03345).
2) UDP-glucose => Amylose. Reaction R00292.
3) From the substrate of step 1: D-Glucose 1-phosphate => ADP-glucose. ATP + D-Glucose 1-phosphate <=> Diphosphate + ADP-glucose (R00948, EC 2.7.7.27). Catalysed by glucose-1-phosphate adenylyltransferase: glgC (HWV03_10080), glgC (HWV03_13480).
4) ADP-glucose => Amylose. Reaction R02421.
5) Amylose <=> Starch (R02110, EC 2.4.1.18). Catalysed by 1,4-alpha-glucan branching enzyme: glgB (HWV03_05865), glgB (HWV03_10090).

Reaction sequence 2:
1) Starch => D-Glucose 1-phosphate. Starch + Orthophosphate <=> Amylose + D-Glucose 1-phosphate (R02111, EC 2.4.1.1). Catalysed by 4-alpha-glucanotransferase: malQ (HWV03_05860); pullulanase: pulA (HWV03_13675).
2) D-Glucose 1-phosphate <=> D-Glucose 6-phosphate (R08639, EC 5.4.2.2). Catalysed by phosphoglucomutase: HWV03_11035.

Further reactions:
  Starch => Maltodextrin. Starch + n H2O <=> (n+1) Maltodextrin (R11261, EC 3.2.1.68). Catalysed by isoamylase: glgX (HWV03_05775).
  D-Glucose 6-phosphate <=> D-Fructose 6-phosphate (R00771, EC 5.3.1.9). Catalysed by glucose-6-phosphate isomerase: pgi (HWV03_22275).
  alpha,alpha-Trehalose => alpha,alpha'-Trehalose 6-phosphate. alpha,alpha-Trehalose + Protein N(pi)-phospho-L-histidine <=> alpha,alpha'-Trehalose 6-phosphate + Protein histidine (R02780, EC 2.7.1.201). Catalysed by sugar PTS system EIIA component: crr (HWV03_16110).
  Cellobiose => 6-Phospho-beta-D-glucosyl-(1,4)-D-glucose. Protein N(pi)-phospho-L-histidine + Cellobiose <=> Protein histidine + 6-Phospho-beta-D-glucosyl-(1,4)-D-glucose (R11172, EC 2.7.1.205). Catalysed by cellobiose PTS system EIIC component: HWV03_06935.
  6-Phospho-beta-D-glucosyl-(1,4)-D-glucose => D-Glucose 6-phosphate + D-Glucose. 6-Phospho-beta-D-glucosyl-(1,4)-D-glucose + H2O <=> D-Glucose + D-Glucose 6-phosphate (R00839, EC 3.2.1.86). Catalysed by 6-phospho-beta-glucosidase: HWV03_06945; 6-phospho-beta-glucosidase: HWV03_08125.
  Starch <=> Dextrin + Maltose (R02112, EC 3.2.1.1). Catalysed by alpha-amylase: HWV03_12000.
  Maltose => Maltose 6'-phosphate. Protein N(pi)-phospho-L-histidine + Maltose <=> Protein histidine + Maltose 6'-phosphate (R04111, EC 2.7.1.208). Catalysed by sugar PTS system EIIA component: crr.
  Maltose => D-Glucose + Amylose. Amylose + n D-Glucose <=> n Maltose (R05196, EC 2.4.1.25). Catalysed by 4-alpha-glucanotransferase: malQ.
  Maltodextrin => Maltose. Maltodextrin + H2O <=> Maltose (R11262, EC 3.2.1.1). Catalysed by alpha-amylase: HWV03_12000.
  Sucrose <=> D-Fructose + D-Glucose 1-phosphate. Sucrose + Orthophosphate <=> D-Fructose + D-Glucose 1-phosphate (R00803, EC 2.4.1.7). Catalysed by sucrose phosphorylase: HWV03_08915.

Name of this pathway: Starch and sucrose metabolism - Moritella sp. 36
KEGG pathway moq00500
Class: Metabolism > Carbohydrate metabolism

Modules complete in this genome:
  Glycogen degradation, glycogen => glucose-6P (M00855)
  Glycogen biosynthesis, glucose-1P => glycogen/starch (M00854)
